# Chemical carcinogenesis - receptor activation - Mesocricetus auratus (golden hamster)
KEGG pathway maua05207
Organism: Mesocricetus auratus (golden hamster) (Eukaryotes > Animals > Mammals > Rodents)
Projected from a reference pathway through KEGG orthologs, so not all of it need apply to this organism.
Class: Human Diseases > Cancer: overview

## Interactions and regulation (reference wiring, genes placed by orthology)
* Nicotine activates Chrna7, Chrna4/Chrnb2, Chrna3/Chrnb4 and Chrna3/Chrnb2.
* Chrna4/Chrnb2 activates Jak2.
* Jak2 activates Stat3.
* Stat3 induces expression of Ikbke and Ccnd1.
* Chrna7 activates Arrb1/Arrb2 and Jak2.
* Arrb1/Arrb2 activates Src.
* Src activates Raf1.
* Raf1 activates Rb1.
* Rb1 has lost its interaction with E2f1.
* E2f1 induces expression of Birc5, Xiap, Cdc6 and Cdc25a.
* 4-(N-Nitrosomethylamino)-1-(3-pyridyl)-1-butanone activates Chrna7, Chrna4/Chrnb2, Chrna3/Chrnb4 and Chrna3/Chrnb2.
* N'-Nitrosonornicotine activates Chrna7, Chrna4/Chrnb2, Chrna3/Chrnb4 and Chrna3/Chrnb2.
* Calcium cation activates Pik3cb group (Pik3cb, Pik3cd, Pik3ca, Pik3r2, Pik3r1, 101831400 [PIK3R1_2_3]) and Hras group (Hras, Kras, Nras, 121137054 [NRAS]).
* Pik3cb group activates Phosphatidylinositol-3,4,5-trisphosphate.
* Phosphatidylinositol-3,4,5-trisphosphate activates Akt1/Akt3/Akt2.
* Akt1/Akt3/Akt2 activates Mtor, Nfkb1/Rela and Birc5.
* Hras group activates Raf1.
* Raf1 activates Map2k1/Map2k2 by phosphorylation.
* Map2k1/Map2k2 activates Mapk1/Mapk3 by phosphorylation.
* Mapk1/Mapk3 activates Fos, Jun, Myc and Bcl2.
* Serotonin indirectly activates Prkca/Prkcb/Prkcg.
* Prkca/Prkcb/Prkcg activates Raf1.
* Bombesin indirectly activates Prkca/Prkcb/Prkcg.
* L-Adrenaline activates Adrb1/Adrb2/Adrb3.
* Adrb1/Adrb2/Adrb3 activates Gnas/101834284 [GNAS] and Gnai1/Gnai3/Gnai2.
* Gnai1/Gnai3/Gnai2 activates Pik3cb group.
* Akt1/Akt3/Akt2 inhibits Bad by phosphorylation.
* Gnas/101834284 [GNAS] activates Adcy1 group (Adcy1, Adcy2, Adcy3, Adcy4, Adcy5, Adcy6, Adcy7, Adcy8, Adcy9).
* Adcy1 group activates 3',5'-Cyclic AMP.
* 3',5'-Cyclic AMP activates Prkaca/Prkacb.
* Prkaca/Prkacb activates Creb1 group (Creb1, Atf2, Atf4, Creb3l3, Creb3l4, Creb3, Creb3l1, Creb3l2, Creb5, Atf6b) by phosphorylation.
* L-Noradrenaline activates Adrb1/Adrb2/Adrb3.
* Nicotine activates Adrb1/Adrb2/Adrb3 and Chrna9.
* Chrna9 activates Pik3cb group.
* Pik3cb group activates Rps6ka6 group (Rps6ka6, Rps6ka1, Rps6ka3, Rps6ka2).
* Akt1/Akt3/Akt2 activates Esr1/Esr2 by phosphorylation.
* Rps6ka6 group activates Esr1/Esr2.
* 4-(N-Nitrosomethylamino)-1-(3-pyridyl)-1-butanone activates Adrb1/Adrb2/Adrb3 and Chrna9.
* Bisphenol A activates Esr1/Esr2.
* Esr1/Esr2 activates Src.
* Src activates Hras group.
* Mapk1/Mapk3 activates Esr1/Esr2 by phosphorylation.
* Estradiol-17beta activates Esr1/Esr2.
* Bisphenol A activates Egfr.
* Egfr activates Grb2.
* Grb2 activates Sos2/Sos1.
* Sos2/Sos1 activates Hras group.
* The complex of Vdr/Fos/Jun + Esr1/Esr2 induces expression of Chrna9 and Ccnd3.
* Arsenite/Sodium arsenite activates Egfr.
* Egfr activates Pik3cb group.
* Akt1/Akt3/Akt2 indirectly activates Mtor.
* Mtor inhibits Eif4ebp1 by phosphorylation.
* Mtor activates Rps6kb2/Rps6kb1 by phosphorylation.
* Progesterone activates Paqr7/Paqr8/Paqr5, Pgr and Ar.
* Paqr7/Paqr8/Paqr5 activates Pik3cb group.
* Medroxyprogesterone acetate activates Paqr7/Paqr8/Paqr5, the complex of Pgr + Src, Pgr and Ar.
* The complex of Pgr + Src activates Pik3cb group and Grb2.
* Pgr induces expression of Ccnd1, Tnfsf11, Stat5b/101842510 [STAT5A], Bcl6, Klf5, Klf4, Wnt1, Notch2 and Jag1.
* Esr1/Esr2 induces expression of Egf, Fgf5 group (Fgf5, Fgf9, Fgf16, Fgf7, Fgf8, Fgf18, Fgf6, Fgf17, Fgf20, Fgf4, Fgf3, Fgf10, Fgf22, 106021596 [FGF]) and Dll4/Dll1/Dll3.
* 2,3,7,8-Tetrachlorodibenzodioxin activates Ahr.
* Benzo[a]pyrene activates Ahr.
* Hexachlorobenzene activates Ahr.
* 3,3',4,4',5-Pentachlorobiphenyl activates Ahr.
* DDT activates Nr1i3.
* The complex of Ahr + Arnt induces expression of 101844540 [CYP1A1], 101839568 [CYP1B1], Ephx2 group (Ephx2, Ephx3, Ephx4, 101835523 [EPHX1], 121137159 [EPHX1]), Gstm3 group (Gstm3, Mgst2, Gstm4, Mgst1, Mgst3, Gsto2, 101822455 [GST], 101827684 [GST], 101827709 [GST], 101828115 [GST], 101829268 [GST], 101829715 [GST], 101840543 [GST], 101840807 [GST], 101843100 [GST], 101843394 [GST], 101843674 [GST], 101843868 [GST], 101843938 [GST], 106021440 [GST], 110339199 [GST], 110341285 [GST], 110341553 [GST], 110341562 [GST], 110342127 [GST]), 101822554 [UGT] group (101822554 [UGT], 101822914 [UGT], 101841486 [UGT], 101842056 [UGT], 101842501 [UGT], 101843034 [UGT], 101843125 [UGT], 101843667 [UGT], 101843930 [UGT], 101844450 [UGT], 101844897 [UGT], 110340534 [UGT], 121140860 [UGT], 121140861 [UGT], 121140865 [UGT], 121140982 [UGT], 121142750 [UGT], 121142751 [UGT], 121142752 [UGT]) and 101833813 [CYP2B] group (101833813 [CYP2B], 101844221 [CYP2B], 101844487 [CYP2B], 101844759 [CYP2B], 110339371 [CYP2B], 110339777 [CYP2B], 121135526 [CYP2B], 121135543 [CYP2B]).
* Bis(2-ethylhexyl)phthalate activates Ppara.
* Di(2-ethylhexyl) adipate activates Ppara.
* Nafenopin activates Ppara.
* Clofibrate activates Ppara.
* Phenobarbital activates Nr1i3.
* Gemfibrozil activates Ppara.
* Trichloroacetate activates Ppara.
* The complex of Nr1i3 + Rxra/Rxrb/Rxrg induces expression of 101833813 [CYP2B] group, 101831686 [CYP3A] group (101831686 [CYP3A], 101831958 [CYP3A], 101832126 [CYP3A], 101836914 [CYP3A], 101839056 [CYP3A]) and 101844540 [CYP1A1]/101825565 [CYP1A2].
* Ppara binds Rxra/Rxrb/Rxrg.

## Genes
* 101822554: UDP-glucuronosyltransferase 2B31-like [K00699; EC 2.4.1.17]
* 101822914: UDP-glucuronosyltransferase 2B17-like isoform X1 [K00699; EC 2.4.1.17]
* 101841486: UDP-glucuronosyltransferase 1A1 isoform X2 [K00699; EC 2.4.1.17]
* 101842056: UDP-glucuronosyltransferase 2A2 isoform X2 [K00699; EC 2.4.1.17]
* 101842501: UDP-glucuronosyltransferase 2A3 [K00699; EC 2.4.1.17]
* 101843034: UDP-glucuronosyltransferase 2B7-like isoform X1 [K00699; EC 2.4.1.17]
* 101843125: UDP-glucuronosyltransferase 2B17-like [K00699; EC 2.4.1.17]
* 101843667: UDP-glucuronosyltransferase 2B17-like [K00699; EC 2.4.1.17]
* 101843930: UDP-glucuronosyltransferase 2B17-like [K00699; EC 2.4.1.17]
* 101844450: UDP-glucuronosyltransferase 2B1 isoform X1 [K00699; EC 2.4.1.17]
* 101844897: UDP-glucuronosyltransferase 2B31-like isoform X1 [K00699; EC 2.4.1.17]
* 110340534: UDP-glucuronosyltransferase 2B17-like [K00699; EC 2.4.1.17]
* 121140860: UDP-glucuronosyltransferase 2B31-like [K00699; EC 2.4.1.17]
* 121140861: UDP-glucuronosyltransferase 2B31-like isoform X1 [K00699; EC 2.4.1.17]
* 121140865: UDP-glucuronosyltransferase 2B17-like [K00699; EC 2.4.1.17]
* 121140982: UDP-glucuronosyltransferase 2B17-like [K00699; EC 2.4.1.17]
* 121142750: UDP-glucuronosyltransferase 1A5-like [K00699; EC 2.4.1.17]
* 121142751: UDP-glucuronosyltransferase 1A3-like [K00699; EC 2.4.1.17]
* 121142752: UDP-glucuronosyltransferase 1A7-like [K00699; EC 2.4.1.17]
* 101822455: glutathione S-transferase A6 [K00799; EC 2.5.1.18]
* Gstm3 (101827423): glutathione S-transferase Mu 3 [K00799; EC 2.5.1.18]
* Mgst2 (101827603): microsomal glutathione S-transferase 2 isoform X1 [K00799; EC 2.5.1.18]
* 101827684: glutathione S-transferase Mu 2 [K00799; EC 2.5.1.18]
* 101827709: glutathione S-transferase omega-1-like [K00799; EC 2.5.1.18]
* 101828115: glutathione S-transferase Mu 6 isoform X2 [K00799; EC 2.5.1.18]
* 101829268: glutathione S-transferase [K00799; EC 2.5.1.18]
* 101829715: glutathione S-transferase Mu 1 [K00799; EC 2.5.1.18]
* Gstm4 (101830172): glutathione S-transferase Mu 4 [K00799; EC 2.5.1.18]
* Mgst1 (101830434): microsomal glutathione S-transferase 1 [K00799; EC 2.5.1.18]
* Mgst3 (101838578): microsomal glutathione S-transferase 3 [K00799; EC 2.5.1.18]
* 101840543: glutathione S-transferase alpha-3-like [K00799; EC 2.5.1.18]
* 101840807: glutathione S-transferase A3 [K00799; EC 2.5.1.18]
* Gsto2 (101842834): glutathione S-transferase omega-2 isoform X1 [K00799; EC 2.5.1.18]
* 101843100: glutathione S-transferase omega-1 [K00799; EC 2.5.1.18]
* 101843394: glutathione S-transferase theta-4 [K00799; EC 2.5.1.18]
* 101843674: glutathione S-transferase theta-1 isoform X1 [K00799; EC 2.5.1.18]
* 101843868: glutathione S-transferase alpha-4 [K00799; EC 2.5.1.18]
* 101843938: glutathione S-transferase theta-3 [K00799; EC 2.5.1.18]
* 106021440: glutathione S-transferase A2-like [K00799; EC 2.5.1.18]
* 110339199: glutathione S-transferase Mu 7 [K00799; EC 2.5.1.18]
* 110341285: glutathione S-transferase alpha-3-like isoform X1 [K00799; EC 2.5.1.18]
* 110341553: glutathione S-transferase A2-like isoform X1 [K00799; EC 2.5.1.18]
* 110341562: glutathione S-transferase A2 [K00799; EC 2.5.1.18]
* 110342127: LOW QUALITY PROTEIN: glutathione S-transferase Mu 3-like [K00799; EC 2.5.1.18]
* Pik3cb (101823280): phosphatidylinositol 4,5-bisphosphate 3-kinase catalytic subunit beta isoform [K00922; EC 2.7.1.153]
* Pik3cd (101828739): phosphatidylinositol 4,5-bisphosphate 3-kinase catalytic subunit delta isoform isoform X4 [K00922; EC 2.7.1.153]
* Pik3ca (101843471): phosphatidylinositol 4,5-bisphosphate 3-kinase catalytic subunit alpha isoform [K00922; EC 2.7.1.153]
* 101835523: epoxide hydrolase 1 [K01253; EC 3.3.2.9]
* 121137159: epoxide hydrolase 1 [K01253; EC 3.3.2.9]
* Bad (101836153): bcl2-associated agonist of cell death isoform X1 [K02158]
* Bcl2 (101833785): apoptosis regulator Bcl-2 [K02161]
* Cdc6 (101824358): cell division control protein 6 [K02213]
* Nfkb1 (101839499): nuclear factor NF-kappa-B p105 subunit isoform X1 [K02580]
* Pik3r2 (101829045): phosphatidylinositol 3-kinase regulatory subunit beta isoform X2 [K02649]
* 101831400: phosphatidylinositol 3-kinase regulatory subunit gamma isoform X1 [K02649]
* Pik3r1 (101835039): phosphatidylinositol 3-kinase regulatory subunit alpha isoform X1 [K02649]
* Prkca (101837515): protein kinase C alpha type isoform X1 [K02677; EC 2.7.11.13]
* Hras (101838968): GTPase HRas isoform X1 [K02833]
* Sos2 (101840462): LOW QUALITY PROTEIN: son of sevenless homolog 2 [K03099]
* Sos1 (101842876): son of sevenless homolog 1 [K03099]
* Wnt1 (101838833): wingless-type MMTV integration site family, member 1 [K03209]
* Hsp90aa1 (101829781): heat shock protein HSP 90-alpha [K04079]
* 101833905: LOW QUALITY PROTEIN: heat shock protein HSP 90-beta-like [K04079]
* Hsp90ab1 (101837956): heat shock protein HSP 90-beta [K04079]
* 110342745: heat shock protein HSP 90-alpha-like [K04079]
* Adrb1 (101830640): beta-1 adrenergic receptor [K04141]
* Adrb2 (101836719): beta-2 adrenergic receptor [K04142]
* Adrb3 (101825029): beta-3 adrenergic receptor isoform X1 [K04143]
* Cacna1a (101838455): LOW QUALITY PROTEIN: voltage-dependent P/Q-type calcium channel subunit alpha-1A [K04344]
* Prkaca (101840885): cAMP-dependent protein kinase catalytic subunit alpha isoform X1 [K04345; EC 2.7.11.11]
* Prkacb (101841299): cAMP-dependent protein kinase catalytic subunit beta isoform X1 [K04345; EC 2.7.11.11]
* Egf (101830366): pro-epidermal growth factor [K04357]
* Fgf5 (101828257): fibroblast growth factor 5 isoform X1 [K04358]
* Fgf9 (101828286): fibroblast growth factor 9 [K04358]
* Fgf16 (101828598): fibroblast growth factor 16 [K04358]
* Fgf7 (101828703): fibroblast growth factor 7 [K04358]
* Fgf8 (101830284): fibroblast growth factor 8 isoform X3 [K04358]
* Fgf18 (101831487): fibroblast growth factor 18 [K04358]
* Fgf6 (101835364): fibroblast growth factor 6 [K04358]
* Fgf17 (101837518): fibroblast growth factor 17 isoform X1 [K04358]
* Fgf20 (101837923): fibroblast growth factor 20 [K04358]
* Fgf4 (101838365): fibroblast growth factor 4 [K04358]
* Fgf3 (101838622): fibroblast growth factor 3 [K04358]
* Fgf10 (101838888): fibroblast growth factor 10 [K04358]
* Fgf22 (101841394): fibroblast growth factor 22 isoform X2 [K04358]
* 106021596: fibroblast growth factor 8-like [K04358]
* Egfr (101838749): epidermal growth factor receptor isoform X2 [K04361; EC 2.7.10.1]
* Grb2 (101842418): growth factor receptor-bound protein 2 [K04364]
* Raf1 (101843997): RAF proto-oncogene serine/threonine-protein kinase isoform X2 [K04366; EC 2.7.11.1]
* Map2k1 (101831139): dual specificity mitogen-activated protein kinase kinase 1 isoform X1 [K04368; EC 2.7.12.2]
* Map2k2 (101822879): dual specificity mitogen-activated protein kinase kinase 2 isoform X1 [K04369; EC 2.7.12.2]
* Mapk1 (101825943): mitogen-activated protein kinase 1 [K04371; EC 2.7.11.24]
* Mapk3 (101841668): LOW QUALITY PROTEIN: mitogen-activated protein kinase 3 [K04371; EC 2.7.11.24]
* Rps6ka6 (101828841): ribosomal protein S6 kinase alpha-6 isoform X3 [K04373; EC 2.7.11.1]
* Rps6ka1 (101829274): ribosomal protein S6 kinase alpha-1 isoform X2 [K04373; EC 2.7.11.1]
* Rps6ka3 (101832112): ribosomal protein S6 kinase alpha-3 isoform X1 [K04373; EC 2.7.11.1]
* Rps6ka2 (101837095): ribosomal protein S6 kinase alpha-2 isoform X2 [K04373; EC 2.7.11.1]
* Atf4 (101834246): cyclic AMP-dependent transcription factor ATF-4 [K04374]
* Myc (101826382): myc proto-oncogene protein [K04377]
* Fos (101831721): proto-oncogene c-Fos [K04379]
* Arrb1 (101830519): beta-arrestin-1 isoform X3 [K04439]
* Arrb2 (101837931): beta-arrestin-2 isoform X1 [K04439]
* Jak2 (101831977): tyrosine-protein kinase JAK2 [K04447; EC 2.7.10.2]
* Jun (101829259): transcription factor AP-1 [K04448]
* Atf2 (101836768): cyclic AMP-dependent transcription factor ATF-2 isoform X1 [K04450]
* Akt1 (101825464): RAC-alpha serine/threonine-protein kinase [K04456; EC 2.7.11.1]
* Akt3 (101840296): RAC-gamma serine/threonine-protein kinase [K04456; EC 2.7.11.1]
* Akt2 (101842312): RAC-beta serine/threonine-protein kinase isoform X1 [K04456; EC 2.7.11.1]
* Ccnd1 (101837554): G1/S-specific cyclin-D1 [K04503]
* Gnai1 (101828746): guanine nucleotide-binding protein G(i) subunit alpha-1 [K04630]
* Gnai3 (101831676): guanine nucleotide-binding protein G(i) subunit alpha-3 [K04630]
* Gnai2 (101832028): guanine nucleotide-binding protein G(i) subunit alpha-2 [K04630]
* 101834284: neuroendocrine secretory protein 55 [K04632]
* Gnas (101834728): guanine nucleotide-binding protein G(s) subunit alpha [K04632]
* Rps6kb2 (101828677): ribosomal protein S6 kinase beta-2 isoform X1 [K04688; EC 2.7.11.1]
* Rps6kb1 (101839046): ribosomal protein S6 kinase beta-1 isoform X1 [K04688; EC 2.7.11.1]
* Stat3 (101834358): signal transducer and activator of transcription 3 isoform X1 [K04692]
* Xiap (101824803): E3 ubiquitin-protein ligase XIAP [K04725; EC 2.3.2.27]
* Rela (101831177): transcription factor p65 isoform X1 [K04735]
* Chrna3 (101840797): nicotinic acetylcholine receptor alpha-3 [K04805]
* Chrna4 (101823556): nicotinic acetylcholine receptor alpha-4 [K04806]
* Chrna7 (101844432): neuronal acetylcholine receptor subunit alpha-7 isoform X1 [K04809]
* Chrna9 (101826624): nicotinic acetylcholine receptor alpha-9 [K04810]
* Chrnb2 (101842985): nicotinic acetylcholine receptor beta-2 [K04813]
* Chrnb4 (101841066): nicotinic acetylcholine receptor beta-4 [K04815]
* Cacna1b (101836565): LOW QUALITY PROTEIN: voltage-dependent N-type calcium channel subunit alpha-1B [K04849]
* Cacna1c (101834428): voltage-dependent L-type calcium channel subunit alpha-1C isoform X23 [K04850]
* Cacna1d (101825756): voltage-dependent L-type calcium channel subunit alpha-1D [K04851]
* Cacna1f (101830198): voltage-dependent L-type calcium channel subunit alpha-1F [K04853]
* Cacna1s (101835763): voltage-dependent L-type calcium channel subunit alpha-1S isoform X1 [K04857]
* Vegfa (101839822): vascular endothelial growth factor A precursor [K05448]
* Tnfsf11 (101827402): tumor necrosis factor ligand superfamily member 11 [K05473]
* Src (101834139): proto-oncogene tyrosine-protein kinase Src isoform X1 [K05704; EC 2.7.10.2]
* Creb1 (101838929): cyclic AMP-responsive element-binding protein 1 [K05870]
* Dll4 (101836575): delta [K06051]
* Dll1 (101839235): delta [K06051]
* Dll3 (101844435): delta [K06051]
* Jag1 (101836967): protein jagged-1 [K06052]
* Rb1 (101831842): retinoblastoma-associated protein isoform X1 [K06618]
* Cdc25a (101826345): M-phase inducer phosphatase 1 isoform X1 [K06645; EC 3.1.3.48]
* Mtor (101835701): serine/threonine-protein kinase mTOR isoform X1 [K07203; EC 2.7.11.1]
* Eif4ebp1 (101825293): eukaryotic translation initiation factor 4E-binding protein 1 [K07205]
* Ikbke (101838877): inhibitor of nuclear factor kappa-B kinase subunit epsilon isoform X1 [K07211; EC 2.7.11.10]
* Ppara (101827388): peroxisome proliferator-activated receptor alpha [K07294]
* 101844540: cytochrome P450 1A1 [K07408; EC 1.14.14.1]
* 101825565: cytochrome P450 1A2 [K07409; EC 1.14.14.1]
* 101839568: cytochrome P450 1B1 [K07410; EC 1.14.14.1]
* 101833813: cytochrome P450 2B1-like [K07412; EC 1.14.14.1]
* 101844221: cytochrome P450 2B1-like [K07412; EC 1.14.14.1]
* 101844487: cytochrome P450 2B1-like precursor [K07412; EC 1.14.14.1]
* 101844759: cytochrome P450 2B1 [K07412; EC 1.14.14.1]
* 110339371: cytochrome P450 2B1 [K07412; EC 1.14.14.1]
* 110339777: cytochrome P450 2B1-like [K07412; EC 1.14.14.1]
* 121135526: cytochrome P450 2B1-like [K07412; EC 1.14.14.1]
* 121135543: cytochrome P450 2B1-like [K07412; EC 1.14.14.1]
* 101831686: cytochrome P450 3A25-like [K07424; EC 1.14.14.1]
* 101831958: lithocholate 6-beta-hydroxylase [K07424; EC 1.14.14.1]
* 101832126: cytochrome P450 3A9-like [K07424; EC 1.14.14.1]
* 101836914: cytochrome P450 3A31 [K07424; EC 1.14.14.1]
* 101839056: cytochrome P450 3A9 [K07424; EC 1.14.14.1]
* Kras (101835944): GTPase KRas isoform X1 [K07827]
* Nras (101841999): GTPase NRas isoform X1 [K07828]
* 121137054: GTPase NRas-like [K07828]
* Adcy1 (101822607): adenylate cyclase type 1 [K08041; EC 4.6.1.1]
* Adcy2 (101836580): adenylate cyclase type 2 isoform X2 [K08042; EC 4.6.1.1]
* Adcy3 (101844476): LOW QUALITY PROTEIN: adenylate cyclase type 3 [K08043; EC 4.6.1.1]
* Adcy4 (101841504): adenylate cyclase type 4 [K08044; EC 4.6.1.1]
* Adcy5 (101827234): adenylate cyclase type 5 [K08045; EC 4.6.1.1]
* Adcy6 (101835563): LOW QUALITY PROTEIN: adenylate cyclase type 6 [K08046; EC 4.6.1.1]
* Adcy7 (101839314): adenylate cyclase type 7 isoform X2 [K08047; EC 4.6.1.1]
* Adcy8 (101827170): adenylate cyclase type 8 isoform X1 [K08048; EC 4.6.1.1]
* Adcy9 (101842546): adenylate cyclase type 9 isoform X2 [K08049; EC 4.6.1.1]
* Rxra (101830118): retinoic acid receptor RXR-alpha [K08524]
* Rxrb (101837116): LOW QUALITY PROTEIN: retinoic acid receptor RXR-beta [K08525]
* Rxrg (101839118): retinoic acid receptor RXR-gamma isoform X1 [K08526]
* Vdr (101829584): vitamin D3 receptor [K08539]
* Nr1i3 (101837851): nuclear receptor subfamily 1 group I member 3 isoform X1 [K08541]
* Esr1 (101825539): estrogen receptor [K08550]
* Esr2 (101828107): estrogen receptor beta isoform X1 [K08551]
* Pgr (101825493): progesterone receptor [K08556]
* Ar (101838789): androgen receptor [K08557]
* Ephx2 (101836372): bifunctional epoxide hydrolase 2 [K08726; EC 3.3.2.10, 3.1.3.76]
* Birc5 (101828099): baculoviral IAP repeat-containing protein 5 [K08731]
* Creb5 (101844837): cyclic AMP-responsive element-binding protein 5 isoform X2 [K09047]
* Creb3l3 (101823321): cyclic AMP-responsive element-binding protein 3-like protein 3 isoform X2 [K09048]
* Creb3l4 (101826865): cyclic AMP-responsive element-binding protein 3-like protein 4 isoform X1 [K09048]
* Creb3 (101834652): cyclic AMP-responsive element-binding protein 3 isoform X1 [K09048]
* Creb3l1 (101837749): cyclic AMP-responsive element-binding protein 3-like protein 1 [K09048]
* Creb3l2 (101844692): cyclic AMP-responsive element-binding protein 3-like protein 2 isoform X2 [K09048]
* Atf6b (101831726): cyclic AMP-dependent transcription factor ATF-6 beta isoform X1 [K09049]
* Ahr (101840826): aryl hydrocarbon receptor [K09093]
* Arnt (101843258): aryl hydrocarbon receptor nuclear translocator [K09097]
* Klf5 (101829331): Krueppel-like factor 5 isoform X1 [K09206]
* Hsp90b1 (101844365): endoplasmin [K09487]
* Ccnd3 (101829610): G1/S-specific cyclin-D3 isoform X1 [K10152]
* 101842510: signal transducer and activator of transcription 5A [K11223]
* Stat5b (101835654): signal transducer and activator of transcription 5B isoform X1 [K11224]
* Kpnb1 (101835857): importin subunit beta-1 [K14293]
* Kpna6 (101823749): importin subunit alpha-6/7 [K15042]
* Kpna5 (101841620): importin subunit alpha-6/7 [K15042]
* Kpna2 (101831125): importin subunit alpha-1/8 [K15043]
* Kpna7 (101834485): importin subunit alpha-1/8 [K15043]
* 121139994: importin subunit alpha-1/8 [K15043]
* Bcl6 (101844909): B-cell lymphoma 6 protein [K15618]
* Ptges3 (101829189): prostaglandin E synthase 3 [K15730; EC 5.3.99.3]
* 121134667: prostaglandin E synthase 3-like [K15730; EC 5.3.99.3]
* E2f1 (101831709): transcription factor E2F1 [K17454]
* Aip (101830383): AH receptor-interacting protein [K17767]
* Aipl1 (101831555): AH receptor-interacting protein [K17767]
* Klf4 (101840740): Krueppel-like factor 4 [K17846]
* Fgf2 (101834448): fibroblast growth factor 2 [K18497]
* Prkcb (101824743): protein kinase C beta type isoform X1 [K19662; EC 2.7.11.13]
* Prkcg (101828136): LOW QUALITY PROTEIN: protein kinase C gamma type [K19663; EC 2.7.11.13]
* Notch2 (101836323): Notch 2 [K20994]
* Ephx3 (101825518): epoxide hydrolase 3 isoform X1 [K22368; EC 3.3.2.10]
* Ephx4 (101839664): epoxide hydrolase 4 [K22369; EC 3.3.-.-]
* Kpna3 (101824797): importin subunit alpha-4/3 [K23583]
* Kpna4 (101843446): importin subunit alpha-4/3 [K23583]
* Kpna1 (101838400): importin subunit alpha-5 [K23940]
* Paqr7 (101834300): membrane progestin receptor alpha [K25039]
* Paqr8 (101827924): membrane progestin receptor beta [K25040]
* Paqr5 (110341923): membrane progestin receptor gamma [K25041]
